Pathway: Vitamin B6 metabolism - Achromobacter spanius
KEGG pathway asw00750
Organism: Achromobacter spanius (Prokaryotes > Bacteria > Betaproteobacteria > Achromobacter)
Projected from a reference pathway through KEGG orthologs, so not all of it need apply to this organism.
Class: Metabolism > Metabolism of cofactors and vitamins

## Pyridoxal phosphate biosynthesis, erythrose-4P => pyridoxal-P (module M00124, partly present)
1. D-Erythrose 4-phosphate <=> 4-Phospho-D-erythronate. Reaction R01825. No gene is listed for this step.
2. 4-Phospho-D-erythronate <=> 2-Oxo-3-hydroxy-4-phosphobutanoate. Reaction R04210. No gene is listed for this step.
3. 2-Oxo-3-hydroxy-4-phosphobutanoate <=> O-Phospho-4-hydroxy-L-threonine. O-Phospho-4-hydroxy-L-threonine + 2-Oxoglutarate <=> 2-Oxo-3-hydroxy-4-phosphobutanoate + L-Glutamate (R05085, EC 2.6.1.52). Catalysed by phosphoserine aminotransferase: CVS48_27525.
4. O-Phospho-4-hydroxy-L-threonine => 2-Amino-3-oxo-4-phosphonooxybutyrate. O-Phospho-4-hydroxy-L-threonine + NAD+ <=> 2-Amino-3-oxo-4-phosphonooxybutyrate + NADH + H+ (R05681, EC 1.1.1.262). Catalysed by 4-hydroxythreonine-4-phosphate dehydrogenase: CVS48_23115, pdxA (CVS48_26965).
5. 2-Amino-3-oxo-4-phosphonooxybutyrate => 3-Amino-2-oxopropyl phosphate. 2-Amino-3-oxo-4-phosphonooxybutyrate <=> 3-Amino-2-oxopropyl phosphate + CO2 (R07406, EC 1.1.1.262). Catalysed by 4-hydroxythreonine-4-phosphate dehydrogenase: CVS48_23115, pdxA.
6. 3-Amino-2-oxopropyl phosphate => Pyridoxine phosphate. 3-Amino-2-oxopropyl phosphate + 1-Deoxy-D-xylulose 5-phosphate <=> Pyridoxine phosphate + Orthophosphate + 2 H2O (R05838, EC 2.6.99.2). Catalysed by pyridoxine 5-phosphate synthase: CVS48_23260.
7. Pyridoxine phosphate => Pyridoxal phosphate. Pyridoxine phosphate + Oxygen <=> Hydrogen peroxide + Pyridoxal phosphate (R00278, EC 1.4.3.5). Catalysed by pyridoxamine 5'-phosphate oxidase: pdxH (CVS48_01725).

## Further reactions
* O-Phospho-4-hydroxy-L-threonine => 4-Hydroxy-L-threonine. O-Phospho-4-hydroxy-L-threonine + H2O <=> 4-Hydroxy-L-threonine + Orthophosphate (R05086, EC 4.2.3.1). Catalysed by threonine synthase: CVS48_26695, CVS48_28245.
* Pyridoxal => Pyridoxal phosphate. ATP + Pyridoxal <=> ADP + Pyridoxal phosphate (R00174, EC 2.7.1.35). Catalysed by pyridoxine kinase: pdxK (CVS48_25420).
* Pyridoxine <=> Pyridoxal. Pyridoxine + Oxygen <=> Pyridoxal + Hydrogen peroxide (R01711, EC 1.4.3.5). Catalysed by pyridoxamine 5'-phosphate oxidase: pdxH.
* Pyridoxine => Pyridoxine phosphate. ATP + Pyridoxine <=> ADP + Pyridoxine phosphate (R01909, EC 2.7.1.35). Catalysed by pyridoxine kinase: pdxK.
* Pyridoxamine phosphate => Pyridoxal phosphate. Pyridoxamine phosphate + H2O + Oxygen <=> Pyridoxal phosphate + Ammonia + Hydrogen peroxide (R00277, EC 1.4.3.5). Catalysed by pyridoxamine 5'-phosphate oxidase: pdxH.
* Pyridoxamine <=> Pyridoxal. Pyridoxamine + H2O + Oxygen <=> Pyridoxal + Ammonia + Hydrogen peroxide (R01710, EC 1.4.3.5). Catalysed by pyridoxamine 5'-phosphate oxidase: pdxH.
* Pyridoxamine => Pyridoxamine phosphate. ATP + Pyridoxamine <=> ADP + Pyridoxamine phosphate (R02493, EC 2.7.1.35). Catalysed by pyridoxine kinase: pdxK.
